A KEGG organism pathway
Organism: Rickettsia peacockii (Prokaryotes > Bacteria > Alphaproteobacteria > Rickettsia)
Genes are placed on KEGG's reference pathway by orthology. The organism may not use every step.

Genes
RPR_02435: putative inner membrane protein translocase component YidC [K03217]
secE (RPR_03985): preprotein translocase subunit SecE [K03073]
secG (RPR_02645): preprotein translocase subunit SecG [K03075]
secY (RPR_06130): preprotein translocase subunit SecY [K03076]
yajC (RPR_03555): preprotein translocase subunit YajC [K03210]
RPR_03495: preprotein translocase subunit SecA [K03070; EC 7.4.2.8]
RPR_02995: cell division protein [K03110]
RPR_02595: preprotein translocase subunit SecB [K03071]
RPR_06730: signal recognition particle protein [K03106; EC 3.6.5.4]

Name of this pathway: Quorum sensing - Rickettsia peacockii
KEGG pathway rpk02024
Class: Cellular Processes > Cellular community - prokaryotes
